Organism: Clostridium sartagoforme. Proteins placed by automatic annotation (unreviewed entries).

Sub-pathway: UMP from uracil
Step 1 of 1: uracil phosphoribosyltransferase (EC 2.4.2.9). Genes: upp (E5347_14710, A0A4S2DI85)
  UMP + diphosphate = 5-phospho-alpha-D-ribose 1-diphosphate + uracil [RHEA:13017]

Sub-pathway: UMP from uridine
Step 1 of 1: uridine/cytidine kinase (EC 2.7.1.48). Genes: udk (E5347_03525, A0A4S2DND8)
  cytidine + ATP = CMP + ADP + H(+) [RHEA:24674]
  uridine + ATP = UMP + ADP + H(+) [RHEA:16825]

Pathway: UMP biosynthesis via salvage pathway (pyrimidine metabolism) in Clostridium sartagoforme.
